Lelliottia_amnigena_S43_bc43_testmultiplegenomes (TheMEMOLab/SalmonMicrobialGenomeAtlas_SMGA): Fructose and mannose metabolism
Organism: Lelliottia amnigena
13 reactions and 16 genes.
The model file names no subsystems; reactions are grouped by the subsystem or pathway that their identifiers have in BiGG, VMH, KEGG or MetaCyc, so a group may be only a fragment of its pathway.

1. D mannose 6 phosphate 1 6 phosphomutase, EC 5.4.2.8
   D-Mannose 6-phosphate <=> D-Mannose 1-phosphate  (cytosol)
   Genes: Lelliottia_amnigena_S43_bc43__testmultiplegenomes.RAST.CDS.1059 or Lelliottia_amnigena_S43_bc43__testmultiplegenomes.RAST.CDS.1058

2. GDP mannose mannophosphohydrolase, EC 3.6.1.-, 3.6.1.21
   H2O + GDP-D-mannose <=> 2 H+ + GMP + D-Mannose 1-phosphate  (cytosol)
   Genes: Lelliottia_amnigena_S43_bc43__testmultiplegenomes.RAST.CDS.2679

3. GDP D mannose 1 phosphate guanylyltransferase, EC 2.7.7.22
   GDP + D-Mannose 1-phosphate => Phosphate + GDP-D-mannose  (cytosol)
   Genes: Lelliottia_amnigena_S43_bc43__testmultiplegenomes.RAST.CDS.1061 or Lelliottia_amnigena_S43_bc43__testmultiplegenomes.RAST.CDS.1060

4. GDP mannose 4 6 hydro lyase GDP 4 dehydro 6 deoxy D mannose forming, EC 4.2.1.47
   GDP-D-mannose => H2O + GDP-4-dehydro-6-deoxy-D-mannose  (cytosol)
   Genes: Lelliottia_amnigena_S43_bc43__testmultiplegenomes.RAST.CDS.1066 or Lelliottia_amnigena_S43_bc43__testmultiplegenomes.RAST.CDS.1067

5. GDP L fucose NADP plus 4 oxidoreductase 3 5 epimerizing, EC 1.1.1.271
   NADP+ + GDP-L-fucose <=> H+ + NADPH + GDP-4-dehydro-6-deoxy-D-mannose  (cytosol)
   Genes: Lelliottia_amnigena_S43_bc43__testmultiplegenomes.RAST.CDS.1065 or Lelliottia_amnigena_S43_bc43__testmultiplegenomes.RAST.CDS.1064

6. ATP D fructose 1 phosphate 6 phosphotransferase, EC 2.7.1.56
   ATP + D-Fructose 1-phosphate => H+ + ADP + D-Fructose 1,6-bisphosphate  (cytosol)
   Genes: Lelliottia_amnigena_S43_bc43__testmultiplegenomes.RAST.CDS.1241

7. L Rhamnose ketol isomerase, EC 5.3.1.14
   L-Rhamnose <=> L-Rhamnulose  (cytosol)
   Genes: Lelliottia_amnigena_S43_bc43__testmultiplegenomes.RAST.CDS.4976

8. ATP L rhamnulose 1 phosphotransferase, EC 2.7.1.5
   ATP + L-Rhamnulose => H+ + ADP + L-Rhamnulose 1-phosphate  (cytosol)
   Genes: Lelliottia_amnigena_S43_bc43__testmultiplegenomes.RAST.CDS.4975

9. L Rhamnulose 1 phosphate lactaldehyde lyase, EC 4.1.2.19
   L-Rhamnulose 1-phosphate <=> Dihydroxyacetone phosphate + L-Lactaldehyde  (cytosol)
   Genes: Lelliottia_amnigena_S43_bc43__testmultiplegenomes.RAST.CDS.4977

10. D Fructose 1 phosphate D glyceraldehyde 3 phosphate lyase, EC 4.1.2.13
   D-Fructose 1-phosphate <=> Dihydroxyacetone phosphate + D-Glyceraldehyde  (cytosol)
   Genes: Lelliottia_amnigena_S43_bc43__testmultiplegenomes.RAST.CDS.3485 or Lelliottia_amnigena_S43_bc43__testmultiplegenomes.RAST.CDS.3484

11. L Rhamnose ketol isomerase, EC 5.3.1.14
   beta-L-Rhamnose <=> L-Rhamnulose  (cytosol)
   Genes: Lelliottia_amnigena_S43_bc43__testmultiplegenomes.RAST.CDS.4976

12. L Rhamnose ketol isomerase, EC 5.3.1.14
   alpha-L-Rhamnose <=> L-Rhamnulose  (cytosol)
   Genes: Lelliottia_amnigena_S43_bc43__testmultiplegenomes.RAST.CDS.4976

13. Protein Npai phosphohistidine sugar Npai phosphotransferase, EC 2.7.1.69
   L Sorbose + nprsphis <=> srbL1p + phis  (cytosol)
   Genes: Lelliottia_amnigena_S43_bc43__testmultiplegenomes.RAST.CDS.2416